Protein neddylation in Leptobrachium leishanense

Class: Protein modification. Proteins placed by automatic annotation (unreviewed entries).

Other members. Genes: NAE1 (A0A8C5MKM5), UBA3 (A0A8C5R5W2)
